# Riboflavin metabolism - Shouchella clausii
KEGG pathway bcl00740
Organism: Shouchella clausii (Prokaryotes > Bacteria > Bacilli > Shouchella)
Projected from a reference pathway through KEGG orthologs, so not all of it need apply to this organism.
Class: Metabolism > Metabolism of cofactors and vitamins

[Riboflavin biosynthesis, plants and bacteria, GTP => riboflavin/FMN/FAD (module M00125, complete in this genome)]
1. GTP => 2,5-Diamino-6-(5-phospho-D-ribosylamino)pyrimidin-4(3H)-one. GTP + 4 H2O <=> Formate + 2,5-Diamino-6-(5-phospho-D-ribosylamino)pyrimidin-4(3H)-one + 2 Orthophosphate (R00425, EC 3.5.4.25). Catalysed by 3,4-dihydroxy 2-butanone 4-phosphate synthase / GTP cyclohydrolase II: ribA (ABC1812).
2. 2,5-Diamino-6-(5-phospho-D-ribosylamino)pyrimidin-4(3H)-one => 5-Amino-6-(5'-phosphoribosylamino)uracil. 2,5-Diamino-6-(5-phospho-D-ribosylamino)pyrimidin-4(3H)-one + H2O <=> 5-Amino-6-(5'-phosphoribosylamino)uracil + Ammonia (R03459, EC 3.5.4.26). Catalysed by diaminohydroxyphosphoribosylaminopyrimidine deaminase / 5-amino-6-(5-phosphoribosylamino)uracil reductase: ribG (ABC3987).
3. 5-Amino-6-(5'-phosphoribosylamino)uracil => 5-Amino-6-(5'-phospho-D-ribitylamino)uracil. 5-Amino-6-(5'-phospho-D-ribitylamino)uracil + NADP+ <=> 5-Amino-6-(5'-phosphoribosylamino)uracil + NADPH + H+ (R03458, EC 1.1.1.193). Catalysed by diaminohydroxyphosphoribosylaminopyrimidine deaminase / 5-amino-6-(5-phosphoribosylamino)uracil reductase: ribG.
4. 5-Amino-6-(5'-phospho-D-ribitylamino)uracil => 5-Amino-6-(1-D-ribitylamino)uracil. 5-Amino-6-(5'-phospho-D-ribitylamino)uracil + H2O <=> 5-Amino-6-(1-D-ribitylamino)uracil + Orthophosphate (R07280, EC 3.1.3.104). Catalysed by 5-amino-6-(5-phospho-D-ribitylamino)uracil phosphatase: ABC2088, ABC2560, ABC3962.
5. New starting compound: D-Ribulose 5-phosphate => L-3,4-Dihydroxybutan-2-one 4-phosphate. D-Ribulose 5-phosphate <=> L-3,4-Dihydroxybutan-2-one 4-phosphate + Formate (R07281, EC 4.1.99.12). Catalysed by 3,4-dihydroxy 2-butanone 4-phosphate synthase / GTP cyclohydrolase II: ribA.
6. 5-Amino-6-(1-D-ribitylamino)uracil + L-3,4-Dihydroxybutan-2-one 4-phosphate => 6,7-Dimethyl-8-(D-ribityl)lumazine. 5-Amino-6-(1-D-ribitylamino)uracil + L-3,4-Dihydroxybutan-2-one 4-phosphate <=> 6,7-Dimethyl-8-(D-ribityl)lumazine + 2 H2O + Orthophosphate (R04457, EC 2.5.1.78). Catalysed by 6,7-dimethyl-8-ribityllumazine synthase: ribH (ABC1813).
7. 6,7-Dimethyl-8-(D-ribityl)lumazine => Riboflavin. 2 6,7-Dimethyl-8-(D-ribityl)lumazine <=> Riboflavin + 5-Amino-6-(1-D-ribitylamino)uracil (R00066, EC 2.5.1.9). Catalysed by riboflavin synthase: ribB (ABC1811).
8. Riboflavin => FMN. ATP + Riboflavin <=> ADP + FMN (R00549, EC 2.7.1.26). Catalysed by riboflavin kinase / FMN adenylyltransferase: ribC (ABC2224).
9. FMN => FAD. ATP + FMN <=> Diphosphate + FAD (R00161, EC 2.7.7.2). Catalysed by riboflavin kinase / FMN adenylyltransferase: ribC.

[Further reactions]
  Dimethylallyl phosphate + Reduced FMN => Prenylated FMNH2. Dimethylallyl phosphate + Reduced FMN <=> Prenylated FMNH2 + Orthophosphate (R11225, EC 2.5.1.129). Catalysed by flavin prenyltransferase: ABC0633.
  FMN => Reduced FMN. Reduced FMN + NADP+ <=> FMN + NADPH + H+ (R05706, EC 1.5.1.38). Catalysed by FMN reductase: ABC0597, ABC3399.
  Dimethylallyl diphosphate => Dimethylallyl phosphate. Dimethylallyl diphosphate + H2O <=> Dimethylallyl phosphate + Orthophosphate (R12896, EC 3.6.1.-). Catalysed by ADP-ribose diphosphatase: nudF (ABC1778).
  Prenol => Dimethylallyl phosphate. Prenol + ATP <=> Dimethylallyl phosphate + ADP (R12897, EC 2.7.1.-). Catalysed by hydroxyethylthiazole kinase: thiK (ABC2912).

[Compounds on the reference map, across all species]
FAD; GTP; FMN; D-Ribulose 5-phosphate; Dimethylallyl diphosphate; Riboflavin; Ribitol; Reduced riboflavin; 5-Amino-6-(5'-phosphoribosylamino)uracil; 2,5-Diamino-6-(5-phospho-D-ribosylamino)pyrimidin-4(3H)-one; FADH2; Prenol; Lumichrome; Reduced FMN; Dimethylbenzimidazole; 6,7-Dimethyl-8-(D-ribityl)lumazine; 5-Amino-6-(5'-phospho-D-ribitylamino)uracil; 5-Amino-6-(1-D-ribitylamino)uracil; 7-Hydroxy-6-methyl-8-ribityllumazine; L-3,4-Dihydroxybutan-2-one 4-phosphate; 2-Amino-5-formylamino-6-(5-phospho-D-ribosylamino)pyrimidin-4(3H)-one; 2,5-Diamino-6-(5-phospho-D-ribitylamino)pyrimidin-4(3H)-one; Dimethylallyl phosphate; Prenylated FMNH2

[Modules complete in this genome]
  Riboflavin biosynthesis, plants and bacteria, GTP => riboflavin/FMN/FAD (M00125)

[Related pathways]
  Pentose phosphate pathway; Pentose and glucuronate interconversions; Purine metabolism; Porphyrin metabolism; Terpenoid backbone biosynthesis
